Glycosylphosphatidylinositol-anchor biosynthesis in Streptomyces cyaneochromogenes

Class: Glycolipid biosynthesis. Proteins placed by automatic annotation (unreviewed entries).

Other members. Genes: EJ357_09955 (A0A3Q9EM68), EJ357_25230 (A0A3Q9EUK5), EJ357_29115 (A0A3Q9EVL1)
